Pathway: Porphyrin metabolism - Paraburkholderia ginsengisoli
KEGG pathway pgis00860
Organism: Paraburkholderia ginsengisoli (Prokaryotes > Bacteria > Betaproteobacteria > Paraburkholderia)
Derived from the reference map by orthology, which does not show that the pathway is active here.
Class: Metabolism > Metabolism of cofactors and vitamins

Porphyrins are a group of chemical compounds with the backbone ring structure consisting of four linked pyrrole units. Metal complexes of porphyrins, as well as those of corrinoids with the one-carbon shorter ring structure, play important biological roles. They include iron-containing heme, magnesium-containing chlorophyll, nickel-containing coenzyme F430 and cobalt-containing cobamide (such as vitamin B12 coenzyme) as shown in this map.

Heme biosynthesis, plants and bacteria, glutamate => heme (module M00121, complete in this genome)
1. L-Glutamate => L-Glutamyl-tRNA(Glu). tRNA(Glu) + L-Glutamate + ATP <=> L-Glutamyl-tRNA(Glu) + Diphosphate + AMP (R05578, EC 6.1.1.17). Catalysed by glutamyl-tRNA synthetase: I6I06_02630.
2. L-Glutamyl-tRNA(Glu) => (S)-4-Amino-5-oxopentanoate. L-Glutamyl-tRNA(Glu) + NADPH + H+ <=> (S)-4-Amino-5-oxopentanoate + tRNA(Glu) + NADP+ (R04109, EC 1.2.1.70). Catalysed by glutamyl-tRNA reductase: I6I06_13805.
3. (S)-4-Amino-5-oxopentanoate => 5-Aminolevulinate. 5-Aminolevulinate <=> (S)-4-Amino-5-oxopentanoate (R02272, EC 5.4.3.8). Catalysed by glutamate-1-semialdehyde 2,1-aminomutase: hemL (I6I06_15975).
4. 5-Aminolevulinate => Porphobilinogen. 2 5-Aminolevulinate <=> Porphobilinogen + 2 H2O (R00036, EC 4.2.1.24). Catalysed by porphobilinogen synthase: hemB (I6I06_13345).
5. Porphobilinogen => Hydroxymethylbilane. 4 Porphobilinogen + H2O <=> Hydroxymethylbilane + 4 Ammonia (R00084, EC 2.5.1.61). Catalysed by hydroxymethylbilane synthase: hemC (I6I06_07710).
6. Hydroxymethylbilane => Uroporphyrinogen III. Hydroxymethylbilane <=> Uroporphyrinogen III + H2O (R03165, EC 4.2.1.75). Catalysed by uroporphyrinogen III methyltransferase / synthase: hemDX (I6I06_07705).
7. Uroporphyrinogen III => Coproporphyrinogen III. Uroporphyrinogen III <=> Coproporphyrinogen III + 4 CO2 (R03197, EC 4.1.1.37). Catalysed by uroporphyrinogen decarboxylase: I6I06_11790.
8. Coproporphyrinogen III => Protoporphyrinogen IX. Coproporphyrinogen III + Oxygen <=> Protoporphyrinogen IX + 2 CO2 + 2 H2O (R03220, EC 1.3.3.3). Catalysed by coproporphyrinogen III oxidase: hemF (I6I06_07000). Alternatively: Coproporphyrinogen III + 2 S-Adenosyl-L-methionine <=> Protoporphyrinogen IX + 2 CO2 + 2 L-Methionine + 2 5'-Deoxyadenosine (R06895, EC 1.3.98.3). Catalysed by oxygen-independent coproporphyrinogen III oxidase: hemN (I6I06_15865).
9. Protoporphyrinogen IX => Protoporphyrin. Protoporphyrinogen IX + 3 Acceptor <=> Protoporphyrin + 3 Reduced acceptor (R12605, EC 1.3.99.-). Catalysed by protoporphyrinogen IX oxidase: I6I06_14545, I6I06_20025.
10. Protoporphyrin => Heme. Protoporphyrin + Fe2+ <=> Heme + 2 H+ (R00310, EC 4.98.1.1). Catalysed by protoporphyrin/coproporphyrin ferrochelatase: I6I06_09070.

Cobalamin biosynthesis, cobyrinate a,c-diamide => cobalamin (module M00122, complete in this genome)
1. Cob(II)yrinate a,c diamide => Adenosyl cobyrinate a,c diamide. 2 ATP + 2 Cob(II)yrinate a,c diamide + [Reduced NADPH---hemoprotein reductase] <=> 2 Triphosphate + 2 Adenosyl cobyrinate a,c diamide + [Oxidized NADPH---hemoprotein reductase] (R12184, EC 2.5.1.17). Catalysed by cob(I)alamin adenosyltransferase: I6I06_09125; cob(I)alamin adenosyltransferase: cobO (I6I06_21760).
2. Adenosyl cobyrinate a,c diamide => Adenosyl cobyrinate hexaamide. Adenosyl cobyrinate a,c diamide + 4 L-Glutamine + 4 ATP + 4 H2O <=> Adenosyl cobyrinate hexaamide + 4 L-Glutamate + 4 Orthophosphate + 4 ADP (R05225, EC 6.3.5.10). Catalysed by adenosylcobyric acid synthase: I6I06_08000.
3. Adenosyl cobyrinate hexaamide => Adenosyl cobinamide. ATP + Adenosyl cobyrinate hexaamide + (R)-1-Aminopropan-2-ol <=> ADP + Orthophosphate + Adenosyl cobinamide (R07302, EC 6.3.1.10). Catalysed by cobalamin biosynthesis protein CobC: I6I06_08015; adenosylcobinamide-phosphate synthase: I6I06_08010, I6I06_16770.
4. Adenosyl cobinamide => Adenosyl cobinamide phosphate. Adenosyl cobinamide + ATP <=> Adenosyl cobinamide phosphate + ADP (R05221, EC 2.7.1.156). Catalysed by adenosylcobinamide kinase / adenosylcobinamide-phosphate guanylyltransferase: cobU (I6I06_08005). Alternatively: Adenosyl cobinamide + GTP <=> Adenosyl cobinamide phosphate + GDP (R06558, EC 2.7.1.156). Catalysed by adenosylcobinamide kinase / adenosylcobinamide-phosphate guanylyltransferase: cobU.
* Alternative to steps 3-4: Adenosyl cobyrinate hexaamide => Adenosyl cobinamide phosphate. Adenosyl cobyrinate hexaamide + D-1-Aminopropan-2-ol O-phosphate + ATP <=> Adenosyl cobinamide phosphate + ADP + Orthophosphate (R06529, EC 6.3.1.10). Catalysed by cobalamin biosynthesis protein CobC: I6I06_08015; adenosylcobinamide-phosphate synthase: I6I06_08010, I6I06_16770.
5. Adenosyl cobinamide phosphate => Adenosine-GDP-cobinamide. Adenosyl cobinamide phosphate + GTP <=> Adenosine-GDP-cobinamide + Diphosphate (R05222, EC 2.7.7.62). Catalysed by adenosylcobinamide kinase / adenosylcobinamide-phosphate guanylyltransferase: cobU.
6. New starting compound: Dimethylbenzimidazole => N1-(5-Phospho-alpha-D-ribosyl)-5,6-dimethylbenzimidazole. Nicotinate D-ribonucleotide + Dimethylbenzimidazole <=> Nicotinate + N1-(5-Phospho-alpha-D-ribosyl)-5,6-dimethylbenzimidazole + H+ (R04148, EC 2.4.2.21). Catalysed by nicotinate-nucleotide--dimethylbenzimidazole phosphoribosyltransferase: cobT (I6I06_08035).
7. N1-(5-Phospho-alpha-D-ribosyl)-5,6-dimethylbenzimidazole => alpha-Ribazole. N1-(5-Phospho-alpha-D-ribosyl)-5,6-dimethylbenzimidazole + H2O <=> alpha-Ribazole + Orthophosphate (R04594, EC 3.1.3.73). Catalysed by alpha-ribazole phosphatase: cobC (I6I06_08025).
8. Adenosine-GDP-cobinamide + alpha-Ribazole => Cobamide coenzyme. Cobamide coenzyme + GMP <=> Adenosine-GDP-cobinamide + alpha-Ribazole (R05223, EC 2.7.8.26). Catalysed by adenosylcobinamide-GDP ribazoletransferase: I6I06_08030.

Cobalamin biosynthesis, anaerobic, uroporphyrinogen III => sirohydrochlorin => cobyrinate a,c-diamide (module M00924, partly present)
1. Uroporphyrinogen III => Precorrin 2. 2 S-Adenosyl-L-methionine + Uroporphyrinogen III <=> 2 S-Adenosyl-L-homocysteine + Precorrin 2 (R03194, EC 2.1.1.107). Catalysed by uroporphyrin-III C-methyltransferase: cobA (I6I06_04105), cobA (I6I06_08135); uroporphyrinogen III methyltransferase / synthase: hemDX.
2. Precorrin 2 => Sirohydrochlorin. Reaction R03947. No gene is listed for this step.
3. Sirohydrochlorin => Cobalt-sirohydrochlorin. Sirohydrochlorin + Cobalt ion <=> Cobalt-sirohydrochlorin + 2 H+ (R05807, EC 4.99.1.3). Catalysed by sirohydrochlorin cobaltochelatase: I6I06_08125.
4. Cobalt-sirohydrochlorin => Cobalt-factor III. Cobalt-sirohydrochlorin + S-Adenosyl-L-methionine <=> Cobalt-factor III + S-Adenosyl-L-homocysteine (R05808, EC 2.1.1.151). Catalysed by precorrin-2/cobalt-factor-2 C20-methyltransferase: I6I06_23415.
5. Cobalt-factor III => Cobalt-precorrin 4. S-Adenosyl-L-methionine + Cobalt-factor III + Reduced acceptor <=> S-Adenosyl-L-homocysteine + Cobalt-precorrin 4 + Acceptor (R11580, EC 2.1.1.272). Catalysed by cobalt-precorrin 5A hydrolase / cobalt-factor III methyltransferase / precorrin-3B C17-methyltransferase: cobJ (I6I06_23420).
6. Cobalt-precorrin 4 => Cobalt-precorrin 5A. Cobalt-precorrin 4 + S-Adenosyl-L-methionine <=> Cobalt-precorrin 5A + S-Adenosyl-L-homocysteine (R05810, EC 2.1.1.271). Catalysed by precorrin-4/cobalt-precorrin-4 C11-methyltransferase: cobM (I6I06_23385).
7. Cobalt-precorrin 5A => Cobalt-precorrin 5B. Cobalt-precorrin 5A + H2O <=> Cobalt-precorrin 5B + Acetaldehyde (R07772, EC 3.7.1.12). Catalysed by cobalt-precorrin 5A hydrolase / cobalt-factor III methyltransferase / precorrin-3B C17-methyltransferase: cobJ.
8. Cobalt-precorrin 5B => Cobalt-precorrin 6. Cobalt-precorrin 5B + S-Adenosyl-L-methionine <=> Cobalt-precorrin 6 + S-Adenosyl-L-homocysteine (R07773, EC 2.1.1.195). Catalysed by cobalt-precorrin-5B (C1)-methyltransferase: I6I06_23395.
9. Cobalt-precorrin 6 => Cobalt-dihydro-precorrin 6. Cobalt-precorrin 6 + NADH + H+ <=> Cobalt-dihydro-precorrin 6 + NAD+ (R05812, EC 1.3.1.106). Catalysed by precorrin-6A/cobalt-precorrin-6A reductase: I6I06_23390.
10. Cobalt-dihydro-precorrin 6 => Cobalt-precorrin 7. Cobalt-dihydro-precorrin 6 + S-Adenosyl-L-methionine <=> Cobalt-precorrin 7 + S-Adenosyl-L-homocysteine + CO2 (R07774, EC 2.1.1.196). Catalysed by precorrin-6B C5,15-methyltransferase / cobalt-precorrin-6B C5,C15-methyltransferase: I6I06_23400.
11. Cobalt-precorrin 7 => Cobalt-precorrin 8. Cobalt-precorrin 7 + S-Adenosyl-L-methionine <=> Cobalt-precorrin 8 + S-Adenosyl-L-homocysteine (R07775, EC 2.1.1.289). Catalysed by precorrin-6B C5,15-methyltransferase / cobalt-precorrin-6B C5,C15-methyltransferase: I6I06_23400.
12. Cobalt-precorrin 8 <=> Cobyrinate (R05814, EC 5.4.99.60). Catalysed by precorrin-8X/cobalt-precorrin-8 methylmutase: I6I06_23410.
13. Cobyrinate => Cob(II)yrinate a,c diamide. Cobyrinate + 2 L-Glutamine + 2 ATP + 2 H2O <=> Cob(II)yrinate a,c diamide + 2 L-Glutamate + 2 ADP + 2 Orthophosphate (R05815, EC 6.3.5.11). Catalysed by cobyrinic acid a,c-diamide synthase: I6I06_21755.

Cobalamin biosynthesis, aerobic, uroporphyrinogen III => precorrin 2 => cobyrinate a,c-diamide (module M00925, partly present)
1. Uroporphyrinogen III => Precorrin 2. Reaction R03194 (cobA, hemDX), as in step 1 of module M00924.
2. Precorrin 2 => Precorrin 3A. S-Adenosyl-L-methionine + Precorrin 2 <=> S-Adenosyl-L-homocysteine + Precorrin 3A + H+ (R03948, EC 2.1.1.130). Catalysed by precorrin-2/cobalt-factor-2 C20-methyltransferase: I6I06_23415.
3. Precorrin 3A => Precorrin 3B. Precorrin 3A + Oxygen + NADH + H+ <=> Precorrin 3B + NAD+ + H2O (R05217, EC 1.14.13.83). Catalysed by precorrin-3B synthase: I6I06_23405.
4. Precorrin 3B => Precorrin 4. S-Adenosyl-L-methionine + Precorrin 3B <=> S-Adenosyl-L-homocysteine + Precorrin 4 (R05180, EC 2.1.1.131). Catalysed by cobalt-precorrin 5A hydrolase / cobalt-factor III methyltransferase / precorrin-3B C17-methyltransferase: cobJ.
5. Precorrin 4 => Precorrin 5. S-Adenosyl-L-methionine + Precorrin 4 <=> S-Adenosyl-L-homocysteine + Precorrin 5 (R05181, EC 2.1.1.133). Catalysed by precorrin-4/cobalt-precorrin-4 C11-methyltransferase: cobM.
6. Precorrin 5 => Precorrin 6X. Reaction R05219. No gene is listed for this step.
7. Precorrin 6X => Precorrin 6Y. Precorrin 6Y + NADP+ <=> Precorrin 6X + NADPH + H+ (R05150, EC 1.3.1.54). Catalysed by precorrin-6A/cobalt-precorrin-6A reductase: I6I06_23390.
8. Precorrin 6Y => Precorrin 8X. 2 S-Adenosyl-L-methionine + Precorrin 6Y <=> 2 S-Adenosyl-L-homocysteine + Precorrin 8X + CO2 (R05149, EC 2.1.1.132). Catalysed by precorrin-6B C5,15-methyltransferase / cobalt-precorrin-6B C5,C15-methyltransferase: I6I06_23400.
9. Precorrin 8X <=> Hydrogenobyrinate (R05177, EC 5.4.99.61). Catalysed by precorrin-8X/cobalt-precorrin-8 methylmutase: I6I06_23410.
10. Hydrogenobyrinate => Hydrogenobyrinate a,c diamide. Hydrogenobyrinate + 2 L-Glutamine + 2 ATP + 2 H2O <=> Hydrogenobyrinate a,c diamide + 2 Orthophosphate + 2 L-Glutamate + 2 ADP (R05224, EC 6.3.5.9). Catalysed by cobyrinic acid a,c-diamide synthase: I6I06_21755.
11. Hydrogenobyrinate a,c diamide => Cob(II)yrinate a,c diamide. Hydrogenobyrinate a,c diamide + Cobalt ion + ATP + H2O <=> Cob(II)yrinate a,c diamide + Orthophosphate + ADP + H+ (R05227, EC 6.6.1.2). Catalysed by cobaltochelatase CobN: cobN (I6I06_21780); cobaltochelatase CobS: I6I06_23170.

Further reactions
* Coproporphyrin III => Fe-coproporphyrin III. Fe-coproporphyrin III + 2 H+ <=> Coproporphyrin III + Fe2+ (R11329, EC 4.99.1.9). Catalysed by protoporphyrin/coproporphyrin ferrochelatase: I6I06_09070.
* Cob(I)yrinate a,c diamide => Adenosyl cobyrinate a,c diamide. Cob(I)yrinate a,c diamide + ATP <=> Adenosyl cobyrinate a,c diamide + Triphosphate (R05220, EC 2.5.1.17). Catalysed by cob(I)alamin adenosyltransferase: I6I06_09125; cob(I)alamin adenosyltransferase: cobO.
* Uroporphyrinogen I => Coproporphyrinogen I. Uroporphyrinogen I <=> Coproporphyrinogen I + 4 CO2 (R04972, EC 4.1.1.37). Catalysed by uroporphyrinogen decarboxylase: I6I06_11790.
* Protoporphyrin => Magnesium protoporphyrin. ATP + Protoporphyrin + Magnesium cation + H2O <=> ADP + Orthophosphate + Magnesium protoporphyrin + 2 H+ (R03877, EC 6.6.1.1). Catalysed by magnesium chelatase subunit I: I6I06_21785.
* Fe2+ => Fe3+. Oxygen + 4 Fe2+ + 4 H+ <=> 4 Fe3+ + 2 H2O (R00078, EC 1.16.3.1). Catalysed by bacterioferritin: I6I06_01260, bfr (I6I06_06375).
* Heme => Heme O. Heme + H2O + trans,trans-Farnesyl diphosphate <=> Heme O + Diphosphate (R07411, EC 2.5.1.141). Catalysed by heme o synthase: I6I06_09950.
* Heme O => Heme A. Heme O + H2O + 2 Acceptor <=> Heme A + 2 Reduced acceptor (R07412, EC 1.17.99.9). Catalysed by heme a synthase: I6I06_09955.
* Heme => Biliverdin-IX-delta + Fe2+. Heme + 3 Reduced acceptor + 3 Oxygen <=> Biliverdin-IX-delta + CO + Fe2+ + 3 Acceptor + 3 H2O (R11816, EC 1.14.99.58). Catalysed by heme oxygenase (biliverdin-IX-beta and delta-forming): I6I06_10705.
* Heme => Biliverdin-IX-beta + Fe2+. Heme + 3 Reduced acceptor + 3 Oxygen <=> Biliverdin-IX-beta + CO + Fe2+ + 3 Acceptor + 3 H2O (R11817, EC 1.14.99.58). Catalysed by heme oxygenase (biliverdin-IX-beta and delta-forming): I6I06_10705.
* Cob(I)alamin => Cobamide coenzyme. ATP + Cob(I)alamin <=> Triphosphate + Cobamide coenzyme (R01492, EC 2.5.1.17). Catalysed by cob(I)alamin adenosyltransferase: I6I06_09125; cob(I)alamin adenosyltransferase: cobO.
* Cobinamide => Adenosyl cobinamide. ATP + Cobinamide <=> Triphosphate + Adenosyl cobinamide (R07268, EC 2.5.1.17). Catalysed by cob(I)alamin adenosyltransferase: I6I06_09125; cob(I)alamin adenosyltransferase: cobO.

Compounds on the reference map, across all species
L-Glutamate; Heme; Glycine; L-Threonine; Cobamide coenzyme; 5-Aminolevulinate; Bilirubin; Biliverdin; Cytochrome c; Cob(II)alamin; Siroheme; Cob(I)alamin; Porphobilinogen; Aquacob(III)alamin; Hydroxymethylbilane; Uroporphyrinogen III; Protoporphyrinogen IX; Hemoglobin; Chlorophyllide; Protoporphyrin; Precorrin 2; Uroporphyrin III; 4,5-Dioxopentanoate; Cyanocobalamin; Protochlorophyllide; L-Glutamyl-tRNA(Glu); Transferrin[Fe(II)]2; Dimethylbenzimidazole; Transferrin[Fe(III)]2; (R)-1-Aminopropan-2-ol; Coproporphyrinogen III; Aminoimidazole ribotide; Magnesium protoporphyrin; (S)-4-Amino-5-oxopentanoate; D-1-Aminopropan-2-ol O-phosphate; Magnesium protoporphyrin monomethyl ester; N1-(5-Phospho-alpha-D-ribosyl)-5,6-dimethylbenzimidazole; Chlorophyll a; Chlorophyll b; Uroporphyrinogen I; Uroporphyrin I; Coproporphyrinogen I; Coproporphyrin I; Coproporphyrin III; Precorrin 3A; Cobyrinate; Cobinamide; alpha-Ribazole; Coenzyme F430; Sirohydrochlorin; Apoferritin; Apotransferrin; Oxyhemoglobin; Myoglobin; Cytochrome a; Catalase; Peroxidase; (3Z)-Phycocyanobilin; Bilirubin beta-diglucuronide; L-Urobilinogen; I-Urobilinogen; D-Urobilinogen; L-Urobilin; Urobilin; D-Urobilin; Pheophytin a; Bacteriopheophytin; (3Z)-Phycoerythrobilin; (3Z)-Phytochromobilin; Precorrin 6Y; Precorrin 6X; Hydrogenobyrinate; Precorrin 3B; Precorrin 4; Precorrin 8X; Precorrin 5; Hydrogenobyrinate a,c diamide; Cob(II)yrinate a,c diamide; Cob(I)yrinate a,c diamide; Adenosyl cobyrinate a,c diamide; Adenosyl cobyrinate hexaamide; Adenosyl cobinamide; Adenosyl cobinamide phosphate; Adenosine-GDP-cobinamide; Bacteriochlorophyll a; Bacteriochlorophyll b; Cobalt-sirohydrochlorin; Cobalt-precorrin 4; Cobalt-precorrin 6; Cobalt-dihydro-precorrin 6; Cobalt-precorrin 8; 15,16-Dihydrobiliverdin; 13(1)-Hydroxy-magnesium-protoporphyrin IX 13-monomethyl ester; 13(1)-Oxo-magnesium-protoporphyrin IX 13-monomethyl ester; Divinylprotochlorophyllide; Divinyl chlorophyllide a; Divinylchlorophyll a; Zn-Bacteriochlorophyll a; L-Threonine O-3-phosphate; Fe2+; Fe3+; Heme A; Heme O; Cobalt-precorrin 5A; Cobalt-precorrin 5B; Cobalt-precorrin 7; 7(1)-Hydroxychlorophyllide a; Chlorophyllide b; Cobalt-factor III; Pheophorbide a; Red chlorophyll catabolite; Pyropheophorbide a; Primary fluorescent chlorophyll catabolite; 7(1)-Hydroxychlorophyll a; 3-Vinylbacteriochlorophyllide a; 3-Hydroxyethylbacteriochlorophyllide a; 3-Hydroxyethylchlorophyllide a; Bacteriochlorophyllide a; Bacteriochlorophyllide b; 8-Ethyl-12-methyl-3-vinylbacteriochlorophyllide d; Bacteriochlorophyllide d; Bacteriochlorophyllide c; Bacteriochlorophyll d; Bacteriochlorophyll c; Ferritin; 5-Oxo-delta-bilirubin; Geranylgeranyl bacteriochlorophyllide a; Fe-coproporphyrin III; 8,12-Diethyl-3-vinylbacteriochlorophyllide d; 12-Ethyl-8-propyl-3-vinylbacteriochlorophyllide d; 12-Ethyl-8-isobutyl-3-vinylbacteriochlorophyllide d; 8-Ethyl-12-methylbacteriochlorophyllide d; 8,12-Diethylbacteriochlorophyllide d; 12-Ethyl-8-propylbacteriochlorophyllide d; 12-Ethyl-8-isobutylbacteriochlorophyllide d; Geranylgeranyl bacteriochlorophyllide b; Nickel-sirohydrochlorin; Nickel-sirohydrochlorin a,c-diamide; 15,17(3)-Seco-F430-17(3)-acid; Bacteriochlorophyllide e; Biliverdin-IX-delta; Biliverdin-IX-beta; 5-Hydroxybenzimidazole; 12,18-Didecarboxysiroheme; Dihydro-heme d1; Heme d1; 5-Methoxybenzimidazole; 5-Methoxy-6-methylbenzimidazole

Modules complete in this genome
* Heme biosynthesis, plants and bacteria, glutamate => heme (M00121)
* Cobalamin biosynthesis, cobyrinate a,c-diamide => cobalamin (M00122)

Related pathways
* Purine metabolism; Alanine, aspartate and glutamate metabolism; Glycine, serine and threonine metabolism; Riboflavin metabolism
